Mycobactin biosynthesis in Saccharopolyspora elongata

Class: Siderophore biosynthesis. Proteins placed by automatic annotation (unreviewed entries).

Other members. Genes: E1288_19425 (A0A4R4YXK8)
